Organism: Elaeis guineensis
Source: MapMan bin assignment (PLAZA 5.0)

Genes assigned to this bin (2):
- p5.00_sc00025_p0004
- p5.00_sc00029_p0049

MapMan bin: Secondary metabolism > terpenoids > methylerythritol phosphate (MEP) pathway > 1-deoxy-d-xylulose 5-phosphate import > D-xylulose kinase
Identifier: 9.1.2.1.1
Parent bin: Secondary metabolism > terpenoids > methylerythritol phosphate (MEP) pathway > 1-deoxy-d-xylulose 5-phosphate import
